Target: Usp45
Organism: Mus musculus (translated from human by orthology)
Identifier: Q8K387
Protein name: Ubiquitin carboxyl-terminal hydrolase 45

Regulation collected from pathway and interaction resources:
Bmpr1b (Bone morphogenetic protein receptor type-1B) acts on Usp45 [HPRD, PhosphoPoint; PMID 15761153]
Tgfbr1 (TGF-beta receptor type-1) acts on Usp45 [HPRD, PhosphoPoint; PMID 15761153]
Ar (Androgen receptor) regulates transcription of Usp45 [HTRIdb; PMID 20610535]
Foxp3 (Forkhead box protein P3) regulates transcription of Usp45 [HTRIdb; PMID 20554955]
Binding partners, no direction known: Ercc1 [HINT, Lit-BM-17; PMID 25538220, 30258100]